AGORA2 Cellulosilyticum lentocellum DSM 5427: Pentose and glucuronate interconversions
Organism: Cellulosilyticum lentocellum DSM 5427
14 reactions and 19 genes.

reaction | equation | compartment | EC | gene rule | PMID
A5PISO: arabinose-5-phosphate isomerase | D-ribulose 5-phosphate(2-) ⇌ D-Arabinose 5-phosphate | cytosol | 5.3.1.13 | g.2732.peg.1256 | -
ARAI: L-arabinose isomerase | L-arabinose ⇌ L-Ribulose | cytosol | 5.3.1.4 | g.2732.peg.2304 or g.2732.peg.1041 | -
DRIBI: D ribose aldose ketose isomerase | D-ribose ⇌ D-ribulose | cytosol | - | g.2732.peg.208 | -
GUI1: glucuronate isomerase (D-glucuronate) | D-glucuronate ⇌ D-Fructuronate | cytosol | 5.3.1.12 | g.2732.peg.1439 | -
MANAO: Mannonate oxidoreductase | D-Mannonate + NAD+ ⇌ D-Fructuronate + H+ + NADH | cytosol | 1.1.1.57 | g.2732.peg.2056 | -
GUI2: glucuronate isomerase (D-galacturonate) | D-Galacturonate ⇌ D-Tagaturonate | cytosol | 5.3.1.12 | g.2732.peg.1439 | -
TAGURr: tagaturonate reductase | D-Altronate + NAD+ ⇌ H+ + NADH + D-Tagaturonate | cytosol | 1.1.1.58 | g.2732.peg.1718 | -
MNNH: D-mannonate hydrolyase | D-Mannonate → 2-Dehydro-3-deoxy-D-gluconate + H2O | cytosol | 4.2.1.8 | g.2732.peg.2174 | -
DDGLK: 2-dehydro-3-deoxygluconokinase | 2-Dehydro-3-deoxy-D-gluconate + ATP → 2-Dehydro-3-deoxy-D-gluconate 6-phosphate + ADP + H+ | cytosol | 2.7.1.178, 2.7.1.45 | g.2732.peg.3075 or g.2732.peg.3156 | -
PRKIN: ATP:D-ribulose-5-phosphate 1-phosphotransferase | ATP + D-ribulose 5-phosphate(2-) ⇌ ADP + H+ + D-Ribulose 1,5-bisphosphate | cytosol | 2.7.1.19 | g.2732.peg.921 | -
RB5PE: L-ribulose-5-phosphate 3-epimerase | L-Ribulose 5-phosphate ⇌ L-Xylulose 5-phosphate | cytosol | 5.1.3.22, 5.-.-.- | g.2732.peg.2934 or g.2732.peg.1281 or g.2732.peg.2508 | -
RBP4E: L-ribulose-phosphate 4-epimerase | L-Ribulose 5-phosphate ⇌ D-xylulose 5-phosphate(2-) | cytosol | 5.1.3.4 | g.2732.peg.2009 or g.2732.peg.1702 | -
UDPGDr: UDPglucoseNAD+ oxidoreductase | H2O + 2 NAD+ + UDPglucose ⇌ 3 H+ + 2 NADH + UDP-D-glucuronate | cytosol | 1.1.1.22 | g.2732.peg.3547 | -
XYLI1: xylose isomerase | aldehydo-D-xylose ⇌ D-xylulose | cytosol | 5.3.1.5 | g.2732.peg.2442 or g.2732.peg.2693 | -